Porphyrin and chlorophyll metabolism in Pandoraea commovens
Subsystem of 2508289.5 (emmamglass/ProbioticsAndWomensHealth), a genome-scale metabolic model of Pandoraea commovens. It holds 32 reactions and 53 genes.
The model file names no subsystems; reactions are grouped by the subsystem or pathway that their identifiers have in BiGG, VMH, KEGG or MetaCyc, so a group may be only a fragment of its pathway.
Identifiers like pspu:NA29_09195 are KEGG genes, often of other species, which seem to stand in for this genome's matching genes.

1. Ferroxidase, Iron Ii:Oxygen Oxidoreductase, EC 1.16.3.1
   4 Fe2+ + O2 + 4 H+ ⇌ 4 fe3 + 2 H2O  (cytosol)
   Genes: pspu:NA29_09195 or mmas:MYMAC_001868 or dvn:HQ394_11640 or htq:FRZ44_41470 or pspu:NA29_22645

2. CobT, EC 2.4.2.21
   Dimethylbenzimidazole + Nicotinate ribonucleotide ⇌ Niacin + alpha-Ribazole 5'-phosphate + H+  (cytosol)
   Genes: bpsa:BBU_1201 or bpl:BURPS1106A_1037 or haxi:HAALTHF_42550n or pacr:FXN63_02595 or pspu:NA29_21815

3. alpha-ribazole 5-phosphate phosphatase, EC 3.1.3.73
   H2O + alpha-Ribazole 5'-phosphate → alpha-Ribazole + Phosphate  (cytosol)
   Genes: kre:GWK63_00375 or pspu:NA29_21805

4. Cobs, EC 2.7.8.26
   alpha-Ribazole + Adenosylcobinamide-GDP ⇌ H+ + GMP + Calomide  (cytosol)
   Genes: pox:MB84_10910

5. Atp:Cob(I)Alamin Co-Beta-Adenosyltransferase, EC 2.5.1.17
   Cbl + ATP ⇌ Calomide + Triphosphate  (cytosol)
   Genes: pspu:NA29_24520 or pspu:NA29_21820 or tto:Thethe_02117

6. ATP:cobinamide Cobeta-adenosyltransferase, EC 2.5.1.17
   Cobinamide + ATP ⇌ Triphosphate + Adenosyl cobinamide  (cytosol)
   Genes: pspu:NA29_24520 or pspu:NA29_21820 or tto:Thethe_02117

7. ATP:cob(I)yrinic acid-a,c-diamide Cobeta-adenosyltransferase, EC 2.5.1.17
   Cob(I)yrinate diamide + ATP ⇌ Adenosyl cobyrinate diamide + Triphosphate  (cytosol)
   Genes: pspu:NA29_24520 or pspu:NA29_21820 or tto:Thethe_02117

8. adenosylcobyric acid synthase (glutamine-hydrolysing), EC 6.3.5.10
   4 H2O + 4 ATP + 4 L-Glutamine + Adenosyl cobyrinate diamide ⇌ Adenosylcobyric acid + 4 ADP + 4 Phosphate + 4 L-Glutamate + 4 H+  (cytosol)
   Genes: dvn:HQ394_03735 or pox:MB84_10945

9. Adenosylcobinamide-Phosphate Synthase, EC 6.3.1.10
   (R)-1-Aminopropan-2-yl phosphate + Adenosylcobyric acid + ATP ⇌ Adenosyl cobinamide phosphate + ADP + Phosphate + H+  (cytosol)
   Genes: pspu:NA29_21785 or pspu:NA29_19845 or thv:ADU37_CDS17790 or pox:MB84_10930

10. rxn04413, EC 2.7.1.156
   GTP + Adenosyl cobinamide ⇌ GDP + H+ + Adenosyl cobinamide phosphate  (cytosol)
   Genes: pspu:NA29_21780

11. Adenosyl cobinamide phosphate guanyltransferase, EC 2.7.7.62
   GTP + Adenosyl cobinamide phosphate ⇌ Adenosylcobinamide-GDP + PPi  (cytosol)
   Genes: pspu:NA29_21780

12. Adenosyl cobinamide kinase, EC 2.7.1.156
   Adenosyl cobinamide + ATP ⇌ Adenosyl cobinamide phosphate + ADP + H+  (cytosol)
   Genes: pspu:NA29_21780

13. adenosylcobyric acid:(R)-1-aminopropan-2-ol ligase (ADP-forming), EC 6.3.1.10
   1-Aminopropan-2-ol + ATP + Adenosylcobyric acid ⇌ Adenosyl cobinamide + ADP + Phosphate + H+  (cytosol)
   Genes: pspu:NA29_21785 or pspu:NA29_19845 or thv:ADU37_CDS17790 or pox:MB84_10930

14. precorrin-8X methylmutase, EC 5.4.1.2, 5.4.99.60
   Cobalt-precorrin 8 ⇌ Cobyrinate + H+  (cytosol)
   Genes: riv:Riv7116_4739

15. Precorrin 8X 11,12-methylmutase, EC 5.4.1.2, 5.4.99.61
   Precorrin 8 + 3 H+ ⇌ Hydrogenobyrinate  (cytosol)
   Genes: riv:Riv7116_4739

16. Atp-Dependent Ferredoxin:Protochlorophyllide-A 7,8-Oxidoreductase, EC 1.18.-.-, 1.3.7.7
   Protochlorophyllide + H2O + ATP + H+ ⇌ Chlorophyllide + ADP + Phosphate  (cytosol)
   Genes: paa:Paes_2027

17. S-Adenosyl-L-Methionine:Cobalt-Precorrin-5B (C1)-Methyltransferase, EC 2.1.1.195
   Cobalt-precorrin 5B + S-Adenosyl-L-methionine ⇌ Cobalt-precorrin 6 + S-Adenosyl-homocysteine + H+  (cytosol)
   Genes: fpra:CG447_11805 or fpr:FP2_02770 or pth:PTH_0951

18. Uroporphyrinogen Methyltransferase, EC 2.1.1.107
   2 S-Adenosyl-L-methionine + UroporphyrinogenIII ⇌ Precorrin 2 + 2 S-Adenosyl-homocysteine + H+  (cytosol)
   Genes: pspu:NA29_23255 or xct:J151_02316 or pfib:PI93_021650 or pspu:NA29_22105

19. Hydrogenobyrinic-Acid-A,C-Diamide:Cobalt Cobalt-Ligase (Adp-Forming), EC 6.6.1.2
   Co2+ + Hydrogenobyrinate diamide + H2O + ATP ⇌ Cob(II)yrinate diamide + ADP + Phosphate + 5 H+  (cytosol)
   Genes: pspu:NA29_08145 or pspu:NA29_08140

20. (S)-4-Amino-5-oxopentanoate 4,5-aminomutase, EC 5.4.3.8
   L-Glutamate1-semialdehyde ⇌ 5-Aminolevulinate  (cytosol)
   Genes: snr:SNOUR_37845 or pox:MB84_10250

21. 5-Aminolevulinate hydro-lyase(adding 5-aminolevulinate and, EC 4.2.1.24
   2 5-Aminolevulinate → 2 H2O + H+ + Porphobilinogen  (cytosol)
   Genes: pspu:NA29_02625

22. (4-[2-carboxyethyl]-3-[carboxymethyl]pyrrol-2-yl)methyltransferase (hydrolysing), EC 2.5.1.61, 4.3.1.8
   4 Porphobilinogen + H2O → 4 NH3 + Hydroxymethylbilane  (cytosol)
   Genes: pspu:NA29_21675

23. Hydroxymethylbilane hydro-lyase(cyclizing), EC 4.2.1.75
   Hydroxymethylbilane ⇌ UroporphyrinogenIII + H2O  (cytosol)
   Genes: pfib:PI93_021655

24. Uroporphyrinogen Iii Decarboxylase, EC 4.1.1.37
   4 H+ + UroporphyrinogenIII → 4 CO2 + CoproporphyrinogenIII  (cytosol)
   Genes: pspu:NA29_03500

25. Coproporphyrinogen-Iii:S-Adenosyl-L-Methionine Oxidoreductase(Decarboxylating), EC 1.3.98.3, 1.3.99.22
   CoproporphyrinogenIII + 2 S-Adenosyl-L-methionine ⇌ ProtoporphyrinogenIX + 2 5'-Deoxyadenosine + 2 CO2 + 2 L-Methionine  (cytosol)
   Genes: pspu:NA29_04995 or sti:Sthe_2394

26. Protoporphyrinogen Oxidase (Ppox), EC 1.3.3.4
   3 O2 + 2 ProtoporphyrinogenIX ⇌ 6 H2O + 2 Protoporphyrin  (cytosol)
   Genes: bly:A2T55_10425

27. Magnesium-protoporphyrin IX chelatase, EC 6.6.1.1
   Mg + Protoporphyrin + H2O + ATP ⇌ Mg-protoporphyrin IX + ADP + Phosphate + 3 H+  (cytosol)
   Genes: mka:MK0192 or kfl:Kfla_3125 or paut:Pdca_14000 or rrd:RradSPS_0814

28. FCLT, EC 4.99.1.1
   Protoporphyrin + Fe2+ ⇌ Heme + 2 H+  (cytosol)
   Genes: pspu:NA29_24470

29. Heme O Biosynthesis, EC 2.5.1.-
   H2O + Heme + Farnesyldiphosphate ⇌ hemeO + PPi + H+  (cytosol)
   Genes: pox:MB84_07240

30. Coproporphyrinogen Iii Oxidase, EC 1.3.3.3
   O2 + 2 H+ + CoproporphyrinogenIII → 2 H2O + 2 CO2 + ProtoporphyrinogenIX  (cytosol)
   Genes: pspu:NA29_23540

31. Anaerobic Cobalt Chelatase, EC 4.99.1.3
   Sirohydrochlorin + Co2+ ⇌ Cobalt-precorrin 2 + 2 H+  (cytosol)
   Genes: pox:MB84_10640 or kal:KALB_1452 or lkm:EFP84_20260

32. RXN-10642, EC 4.1.1.37
   UroporphyrinogenI + 4 H+ → CoproporphyrinogenI + 4 CO2  (cytosol)
   Genes: pspu:NA29_03500

Genes: pspu:NA29_21785, pspu:NA29_19845, thv:ADU37_CDS17790, pox:MB84_10930, pfib:PI93_021655, pspu:NA29_04995, sti:Sthe_2394, pspu:NA29_09195, mmas:MYMAC_001868, dvn:HQ394_11640, htq:FRZ44_41470, pspu:NA29_22645, bpsa:BBU_1201, bpl:BURPS1106A_1037, haxi:HAALTHF_42550n, pacr:FXN63_02595, pspu:NA29_21815, pspu:NA29_21675, mka:MK0192, kfl:Kfla_3125, paut:Pdca_14000, rrd:RradSPS_0814, pspu:NA29_24470, pspu:NA29_24520, pspu:NA29_21820, tto:Thethe_02117, bly:A2T55_10425, riv:Riv7116_4739, paa:Paes_2027, fpra:CG447_11805, fpr:FP2_02770, pth:PTH_0951, pspu:NA29_08145, pspu:NA29_08140, pox:MB84_10910, pspu:NA29_23540, snr:SNOUR_37845, pox:MB84_10250, pox:MB84_10640, kal:KALB_1452, lkm:EFP84_20260, kre:GWK63_00375, pspu:NA29_21805, dvn:HQ394_03735, pox:MB84_10945, pspu:NA29_03500, pspu:NA29_23255, xct:J151_02316, pfib:PI93_021650, pspu:NA29_22105, pspu:NA29_02625, pox:MB84_07240, pspu:NA29_21780